L-methionine biosynthesis via de novo pathway in Thiopseudomonas alkaliphila

Class: Amino-acid biosynthesis. Proteins placed by automatic annotation (unreviewed entries).

Sub-pathway: L-homoserine from L-aspartate
Step 1 of 3: aspartate kinase (EC 2.7.2.4). Genes: AKN88_02340 (A0A0K1XBY4)
  L-aspartate + ATP = 4-phospho-L-aspartate + ADP [RHEA:23776]
Step 2 of 3: aspartate-semialdehyde dehydrogenase (EC 1.2.1.11). Genes: asd (AKN88_00390, A0A0K1XBN4)
  L-aspartate 4-semialdehyde + phosphate + NADP(+) = 4-phospho-L-aspartate + NADPH + H(+) [RHEA:24284]
Step 3 of 3: homoserine dehydrogenase (EC 1.1.1.3). Genes: AKN88_02145 (A0A0K1XCG7)
  L-homoserine + NAD(+) = L-aspartate 4-semialdehyde + NADH + H(+) [RHEA:15757]

Sub-pathway: O-succinyl-L-homoserine from L-homoserine
Step 1 of 1: homoserine O-succinyltransferase (EC 2.3.1.46). Genes: metX (AKN88_07105, A0A0K1XH87)
  L-homoserine + succinyl-CoA = O-succinyl-L-homoserine + CoA [RHEA:22008]

Sub-pathway: L-homocysteine from O-succinyl-L-homoserine
Step 1 of 1. Genes: metZ (AKN88_09525, A0A0K1XG45)
  O-succinyl-L-homoserine + hydrogen sulfide = L-homocysteine + succinate [RHEA:27826]

Sub-pathway: L-methionine from L-homocysteine (MetH route)
Step 1 of 1: methionine synthase (EC 2.1.1.13). Genes: AKN88_00500 (A0A0K1XBA0)
  (6S)-5-methyl-5,6,7,8-tetrahydrofolate + L-homocysteine = (6S)-5,6,7,8-tetrahydrofolate + L-methionine [RHEA:11172]
